Glycerol degradation via glycerol kinase pathway in Burkholderia cenocepacia J2315

Class: Polyol metabolism. Proteins placed by automatic annotation (unreviewed entries).

Sub-pathway: sn-glycerol 3-phosphate from glycerol
Step 1 of 1: glycerol kinase (EC 2.7.1.30). Genes: glpK (BCAL0925, B4EBV5)
  glycerol + ATP = sn-glycerol 3-phosphate + ADP + H(+) [RHEA:21644]
